Clusters of the STRING functional association network
Organism: Clostridium butyricum
Each line gives the genes, then the name.

ALP89214.1, ALP90268.1, ALP90269.1, ALP91063.1, ALP91125.1, ALP91728.1 -> UvrD/REP helicase N-terminal domain, and AAA domain
ALP90976.1, ALP90977.1, moaA, mobB, moaC, ALP90981.1, mobA, ALP90983.1, ALP90984.1, ALP90985.1, ALR90322.1, ALR90445.1, ALR90446.1, modB, modA, ALR90450.1, ALR90451.1, ALR90738.1, modA-2, modB-2 -> Mixed, incl. Prosthetic group metabolic process, and Molybdate ion transport
ALP90976.1, ALP90977.1, moaA, mobB, moaC, ALP90981.1, mobA -> Prosthetic group metabolic process
ALR90446.1, modB, modA, modA-2, modB-2 -> Molybdate ion transport
ALP88937.1, ALP89153.1, hcp, ALP89614.1, ALP89653.1, ALP89671.1, ALP89835.1, ALP90455.1, ALP90456.1, ALP90490.1, ALP90889.1, ALP91233.1, ALP91242.1, ALP91553.1, rbr, ALR90588.1, ALR90839.1 -> Mixed, incl. Heme binding, and Pyridine nucleotide-disulphide oxidoreductase, dimerisation domain
ALP88937.1, ALP89153.1, hcp, ALP89614.1, ALP89653.1, ALP90455.1, ALP90490.1, ALP91233.1, ALP91242.1, ALP91553.1, ALR90839.1 -> Heme binding, and Pyridine nucleotide-disulphide oxidoreductase, dimerisation domain
ALP89614.1, ALP89653.1, ALP90455.1, ALP90490.1, ALP91233.1, ALP91242.1 -> Nitrite and sulphite reductase 4Fe-4S domain containing protein, and Pyridine nucleotide-disulphide oxidoreductase, dimerisation domain
ALP88937.1, ALP89153.1, hcp, ALP91553.1, ALR90839.1 -> Hydroxylamine reductase activity, and Dioxygenase activity
ALP89792.1, ALP89793.1, ALP91812.1, ALP89864.1, ALP89865.1, ALP89866.1, ALP90411.1, ALP90412.1, ALP90413.1, ALP90531.1, ALP90532.1, ALP90801.1, ALP90802.1, ALP90806.1, livG, ALP90808.1, ALP90809.1, ALP90810.1, ALP90814.1, ALP91299.1, ALP91300.1, ALP91301.1, ALP91400.1, ALP91401.1, ALP91402.1, ALP91403.1, ureC, ALP91405.1, ALP91406.1, ALP91407.1, ALP91408.1, ALP91412.1, ALP91413.1, ALP91417.1, ALP91421.1, ALP91422.1, ALP91423.1, ALP91424.1, ALP91425.1, ALR90559.1, ALR90560.1, ALR90836.1, ALR90561.1, ALR90837.1, ALR90838.1, ALR90563.1, ALR90564.1, ALR90565.1 -> Mixed, incl. Nickel cation binding, and NMT1/THI5 like
ALP89792.1, ALP89793.1, ALP91812.1, ALP89864.1, ALP89865.1, ALP89866.1, ALP90411.1, ALP90412.1, ALP90413.1, ALP90531.1, ALP90532.1, ALP91299.1, ALP91300.1, ALP91301.1, ALP91408.1, ALP91412.1, ALP91413.1, ALP91417.1, ALR90559.1, ALR90560.1, ALR90836.1, ALR90561.1, ALR90837.1, ALR90838.1, ALR90563.1, ALR90564.1, ALR90565.1 -> Mixed, incl. NMT1/THI5 like, and Programmed cell death
ALP89792.1, ALP89793.1, ALP91812.1, ALP89864.1, ALP89865.1, ALP89866.1, ALP90411.1, ALP90412.1, ALP90413.1, ALP91299.1, ALP91300.1, ALP91301.1, ALP91408.1, ALP91412.1, ALP91413.1, ALP91417.1, ALR90838.1, ALR90563.1, ALR90564.1, ALR90565.1 -> Mixed, incl. NMT1/THI5 like, and SsuA/THI5-like
ALP90411.1, ALP90412.1, ALP90413.1, ALP91299.1, ALP91300.1, ALP91301.1, ALP91408.1, ALP91412.1, ALP91413.1, ALP91417.1, ALR90838.1, ALR90563.1, ALR90564.1, ALR90565.1 -> Mixed, incl. NMT1/THI5 like, and Sulfur metabolism
ALP91299.1, ALP91300.1, ALP91301.1, ALP91408.1, ALP91412.1, ALP91413.1, ALP91417.1 -> Mixed, incl. Substrate binding domain of ABC-type glycine betaine transport system, and Sulfur metabolism
ALP90411.1, ALP90412.1, ALP90413.1, ALR90838.1, ALR90563.1, ALR90564.1, ALR90565.1 -> NMT1/THI5 like, and Binding-protein-dependent transport system inner membrane component
ALP88668.1, dnaX, dnaA, dnaN, yaaA, recF, ALP88892.1, gyrB, gyrA, ALP89011.1, gyrB-2, ALP89468.1, holA, ALP89730.1, ALP89836.1, polC, polC-2 -> DNA replication, and DNA topoisomerase, type IIA-like domain superfamily
ALP90532.1, ALR90559.1, ALR90560.1, ALR90836.1, ALR90561.1, ALR90837.1 -> Mixed, incl. Programmed cell death, and Response to UV
dnaA, dnaN, recF, gyrA, gyrB-2 -> DNA topoisomerase, type IIA-like domain superfamily, and DNA replication initiation
ALP90806.1, livG, ALP90808.1, ALP90809.1, ALP90810.1, ALP91400.1, ALP91401.1, ALP91402.1, ALP91403.1, ureC, ALP91405.1, ALP91406.1, ALP91407.1, ALP91421.1, ALP91422.1, ALP91423.1, ALP91424.1, ALP91425.1 -> Mixed, incl. Nickel cation binding, and Branched-chain amino acid transport
ALP90806.1, livG, ALP90808.1, ALP90809.1, ALP90810.1, ALP91421.1, ALP91422.1, ALP91423.1, ALP91424.1, ALP91425.1 -> Branched-chain amino acid transport, and Periplasmic binding protein domain
ALP91421.1, ALP91422.1, ALP91423.1, ALP91424.1, ALP91425.1 -> Branched-chain amino acid transport, and Periplasmic binding protein domain
ALP90806.1, livG, ALP90808.1, ALP90809.1, ALP90810.1 -> Branched-chain amino acid transport, and Periplasmic binding protein domain
ALP91400.1, ALP91401.1, ALP91402.1, ALP91403.1, ureC, ALP91405.1, ALP91406.1 -> Nickel cation binding
mntP, ALP89320.1, ALP89329.1, ALP89452.1, ALP89453.1, ALP89454.1, ALP89455.1, ALP89472.1, ALP89665.1, feoA, ALP89667.1, ALP89668.1, ALP89669.1, ALP89670.1, ALP90043.1, ALP90044.1, ALP90241.1, feoA-2, feoB, ALP90387.1, ALP90388.1, ALP90389.1, ALP90390.1, ALP90426.1, ALP90427.1, ALP90722.1, ALP90793.1, ALP90794.1, ALP90795.1, ALP90796.1, ALP90797.1, ALP91127.1, ALP91128.1, ALP91129.1, ALP91130.1, ALP91536.1, ALR90337.1, ALR90338.1, ALR90405.1, feoA-3, feoB-2, gufA, ALR90537.1, ALR90580.1, ALR90750.1 -> Mixed, incl. CobW/HypB/UreG, nucleotide-binding domain, and Transition metal ion transport
mntP, ALP89320.1, ALP89329.1, ALP89452.1, ALP89453.1, ALP89454.1, ALP89455.1, ALP89472.1, ALP89665.1, feoA, ALP89667.1, ALP89668.1, ALP89669.1, ALP89670.1, ALP90241.1, feoA-2, feoB, ALP90387.1, ALP90388.1, ALP90389.1, ALP90390.1, ALP90426.1, ALP90427.1, ALP90722.1, ALP90793.1, ALP90794.1, ALP90795.1, ALP90796.1, ALP90797.1, ALR90337.1, ALR90338.1, ALR90405.1, feoA-3, feoB-2, gufA, ALR90537.1, ALR90580.1, ALR90750.1 -> Mixed, incl. CobW/HypB/UreG, nucleotide-binding domain, and Transition metal ion transport
mntP, ALP89320.1, ALP89329.1, ALP89452.1, ALP89453.1, ALP89454.1, ALP89455.1, ALP89472.1, ALP90241.1, ALP90387.1, ALP90388.1, ALP90389.1, ALP90390.1, ALP90426.1, ALP90427.1, ALP90722.1, ALP90793.1, ALP90794.1, ALP90795.1, ALP90796.1, ALP90797.1, ALR90337.1, ALR90338.1, gufA, ALR90537.1, ALR90750.1 -> Mixed, incl. CobW/HypB/UreG, nucleotide-binding domain, and Flavodoxin
mntP, ALP89320.1, ALP89329.1, ALP89452.1, ALP89453.1, ALP89454.1, ALP89455.1, ALP90241.1, ALP90387.1, ALP90388.1, ALP90389.1, ALP90390.1, ALP90426.1, ALP90427.1, ALP90722.1, ALR90337.1, ALR90338.1, gufA, ALR90750.1 -> Mixed, incl. CobW/HypB/UreG, nucleotide-binding domain, and Manganese ion transport
ALP89320.1, ALP89329.1, ALP89454.1, ALP89455.1, ALP90241.1, ALP90387.1, ALP90388.1, ALP90389.1, ALP90390.1, ALP90426.1, ALP90427.1, ALR90337.1, ALR90338.1 -> Mixed, incl. CobW/HypB/UreG, nucleotide-binding domain, and Zinc-uptake complex component A periplasmic
ALP90387.1, ALP90388.1, ALP90389.1, ALP90390.1, ALR90337.1, ALR90338.1 -> CobW/HypB/UreG, nucleotide-binding domain, and Protein of unknown function DUF1980
ALP89472.1, ALP90793.1, ALP90794.1, ALP90795.1, ALP90796.1, ALP90797.1, ALR90537.1 -> Mixed, incl. Flavodoxin, and Phosphoenolpyruvate carboxykinase activity
ALP89665.1, feoA, feoA-2, feoB, ALR90405.1, feoA-3, feoB-2 -> Ferrous iron transporter FeoA domain, and Iron transport
ALP91127.1, ALP91128.1, ALP91129.1, ALP91130.1, ALP91536.1 -> Mixed, incl. Ferric-uptake regulator, and Response to alkaline pH
ALP88688.1, ALP88691.1, ALP88692.1, ALP88693.1, acpS, ALP88696.1, ALP89090.1, dacA, ALP89101.1, ALP89102.1, ALP89794.1, ALP90384.1, ALP90785.1, ALP90935.1, ALP90936.1, ALR90279.1, ALR90280.1, ALR90281.1, ALR90282.1, ALR90303.1, ALR90644.1, ALR90645.1 -> Mixed, incl. HxlR-like helix-turn-helix, and Domain of unknown function DUF2179
ALP88688.1, ALP88691.1, ALP88692.1, ALP88693.1, acpS, ALP88696.1, ALP89090.1, dacA, ALP89101.1, ALP89102.1, ALP89794.1 -> Mixed, incl. Domain of unknown function DUF2179, and Diadenylate cyclase activity
ALP88691.1, ALP88692.1, ALP88693.1, acpS, ALP88696.1 -> Mixed, incl. Protein phosphopantetheinylation, and Localization within membrane
ALP89090.1, dacA, ALP89101.1, ALP89102.1, ALP89794.1 -> Domain of unknown function DUF2179, and Diadenylate cyclase activity
ALP90384.1, ALP90785.1, ALP90935.1, ALP90936.1, ALR90279.1, ALR90280.1, ALR90281.1, ALR90282.1, ALR90303.1, ALR90644.1, ALR90645.1 -> Mixed, incl. HxlR-like helix-turn-helix, and FMN-binding split barrel
ALP90785.1, ALR90279.1, ALR90280.1, ALR90281.1, ALR90303.1 -> HxlR-like helix-turn-helix, and Flavin reductase like domain
ALP88668.1, dnaX, ALP89011.1, holA, ALP89730.1 -> DNA polymerase complex, and BRCT domain
ALP88749.1, ALP89135.1, ALP89198.1, ALP89391.1, ALP89411.1, ALP89646.1, ALP89687.1, ALP89787.1, ALP90090.1, recX, ALP90092.1, ALP90100.1, ALP90370.1, ALP90379.1, ALP90439.1, ALP90502.1, ALP90512.1, ALP90576.1, ALP90654.1, ALP90677.1, ALP90971.1, ALP91123.1, ALP91298.1, ALP91313.1, ALP91869.1, ALP91393.1, ALP91547.1, ALP91599.1, ALP91605.1, ALP91613.1, ALP91614.1, ALP91618.1, ALP91619.1, ALP91622.1, ALP91873.1, ALP91626.1, ALP91628.1, ALP91630.1, ALP91633.1, ALP91635.1, ALP91636.1, ALP91637.1, ALP91699.1, ALP91700.1, ALP91701.1, ALP91702.1, ALP91703.1, ALP91704.1, ALP91705.1, ALP91707.1, ALP91708.1, ALR90196.1, ALR90371.1, ALR90372.1, ALR90396.1, ALR90607.1 -> Cell wall/choline-binding repeat, and MobA-like NTP transferase
ALP88749.1, ALP89135.1, ALP89411.1, ALP89646.1, ALP89687.1, ALP89787.1, ALP90090.1, recX, ALP90092.1, ALP90100.1, ALP90370.1, ALP90379.1, ALP90439.1, ALP90502.1, ALP90512.1, ALP90576.1, ALP90654.1, ALP90677.1, ALP90971.1, ALP91123.1, ALP91298.1, ALP91313.1, ALP91869.1, ALP91393.1, ALP91547.1, ALP91599.1, ALP91605.1, ALP91613.1, ALP91614.1, ALP91618.1, ALP91619.1, ALP91622.1, ALP91626.1, ALP91628.1, ALP91630.1, ALP91633.1, ALP91699.1, ALP91700.1, ALP91701.1, ALP91702.1, ALP91703.1, ALP91704.1, ALP91705.1, ALP91707.1, ALP91708.1, ALR90196.1, ALR90371.1, ALR90372.1, ALR90396.1, ALR90607.1 -> Cell wall/choline-binding repeat, and MobA-like NTP transferase
